# Peptidoglycan biosynthesis - Campylobacter hepaticus
KEGG pathway chw00550
Organism: Campylobacter hepaticus (Prokaryotes > Bacteria > Campylobacterota > Campylobacter)
The steps and any description are KEGG's general ones. This genome's genes are matched to them by orthology.
Only part of this genome's gene assignments is listed here.
Class: Metabolism > Glycan biosynthesis and metabolism

## Reactions
* UDP-N-acetyl-alpha-D-glucosamine => UDP-N-acetyl-3-(1-carboxyvinyl)-D-glucosamine. Phosphoenolpyruvate + UDP-N-acetyl-alpha-D-glucosamine <=> UDP-N-acetyl-3-(1-carboxyvinyl)-D-glucosamine + Orthophosphate (R00660, EC 2.5.1.7). Catalysed by UDP-N-acetylglucosamine 1-carboxyvinyltransferase: murA (A2J15_002510).
* MurAc(oyl-L-Ala-D-gamma-Glu-L-Lys-D-Ala-D-Ala)-diphospho-undecaprenol => Undecaprenyl-diphospho-N-acetylmuramoyl-(N-acetylglucosamine)-L-alanyl-gamma-D-glutamyl-L-lysyl-D-alanyl-D-alanine. MurAc(oyl-L-Ala-D-gamma-Glu-L-Lys-D-Ala-D-Ala)-diphospho-undecaprenol + UDP-N-acetyl-alpha-D-glucosamine <=> Undecaprenyl-diphospho-N-acetylmuramoyl-(N-acetylglucosamine)-L-alanyl-gamma-D-glutamyl-L-lysyl-D-alanyl-D-alanine + UDP (R05662, EC 2.4.1.227). Catalysed by UDP-N-acetylglucosamine--N-acetylmuramyl-(pentapeptide) pyrophosphoryl-undecaprenol N-acetylglucosamine transferase: murG (A2J15_001765).
* Undecaprenyl-diphospho-N-acetylmuramoyl-L-alanyl-D-glutamyl-meso-2,6-diaminopimeloyl-D-alanyl-D-alanine => Undecaprenyl-diphospho-N-acetylmuramoyl-(N-acetylglucosamine)-L-alanyl-D-glutamyl-meso-2,6-diaminopimeloyl-D-alanyl-D-alanine. Undecaprenyl-diphospho-N-acetylmuramoyl-L-alanyl-D-glutamyl-meso-2,6-diaminopimeloyl-D-alanyl-D-alanine + UDP-N-acetyl-alpha-D-glucosamine <=> Undecaprenyl-diphospho-N-acetylmuramoyl-(N-acetylglucosamine)-L-alanyl-D-glutamyl-meso-2,6-diaminopimeloyl-D-alanyl-D-alanine + UDP (R05032, EC 2.4.1.227). Catalysed by UDP-N-acetylglucosamine--N-acetylmuramyl-(pentapeptide) pyrophosphoryl-undecaprenol N-acetylglucosamine transferase: murG.
* trans,trans-Farnesyl diphosphate => di-trans,poly-cis-Undecaprenyl diphosphate. trans,trans-Farnesyl diphosphate + 8 Isopentenyl diphosphate <=> di-trans,poly-cis-Undecaprenyl diphosphate + 8 Diphosphate (R06447, EC 2.5.1.31). Catalysed by undecaprenyl diphosphate synthase: uppS (A2J15_002670).
* di-trans,poly-cis-Undecaprenyl diphosphate => di-trans,poly-cis-Undecaprenyl phosphate. di-trans,poly-cis-Undecaprenyl diphosphate + H2O <=> di-trans,poly-cis-Undecaprenyl phosphate + Orthophosphate (R05627, EC 3.6.1.27). Catalysed by undecaprenyl-diphosphatase: A2J15_004315.

## Other genes on the map
* A2J15_004475: penicillin-binding protein 2 [K03587; EC 3.4.16.4]
* ftsW (A2J15_001770): peptidoglycan glycosyltransferase [K03588; EC 2.4.99.28]
* mrdA (A2J15_003360): penicillin-binding protein 2 [K05515; EC 3.4.16.4]
